Regulon: DCAR_028697 targets
Species: Daucus carota
Database: PlantRegMap
Method: promoter scan with the factor's binding motif, no further support

Genes with the motif in their promoter (361):
DCAR_000055, DCAR_000466, DCAR_000670, DCAR_000744, DCAR_000792, DCAR_000839, DCAR_000948, DCAR_001050, DCAR_001138, DCAR_001168, DCAR_001190, DCAR_001207, DCAR_001255, DCAR_001473, DCAR_001491, DCAR_001631, DCAR_001677, DCAR_001728, DCAR_001744, DCAR_001903, DCAR_001999, DCAR_002109, DCAR_002341, DCAR_002388, DCAR_002547,
DCAR_002686, DCAR_002720, DCAR_002879, DCAR_002925, DCAR_002984, DCAR_002995, DCAR_003045, DCAR_003068, DCAR_003080, DCAR_003214, DCAR_003285, DCAR_003305, DCAR_003320, DCAR_003322, DCAR_003358, DCAR_003386, DCAR_003400, DCAR_003455, DCAR_003486, DCAR_003841, DCAR_003955, DCAR_004625, DCAR_004629, DCAR_004653, DCAR_004842,
DCAR_004882, DCAR_005006, DCAR_005080, DCAR_005203, DCAR_005251, DCAR_005282, DCAR_005406, DCAR_005625, DCAR_005678, DCAR_005697, DCAR_005699, DCAR_005887, DCAR_006014, DCAR_006095, DCAR_006271, DCAR_006306, DCAR_006445, DCAR_006513, DCAR_006649, DCAR_006914, DCAR_006965, DCAR_007174, DCAR_007299, DCAR_007379, DCAR_007388,
DCAR_007459, DCAR_007460, DCAR_007471, DCAR_007595, DCAR_007667, DCAR_007901, DCAR_008214, DCAR_008347, DCAR_008368, DCAR_008434, DCAR_008443, DCAR_008612, DCAR_008706, DCAR_008791, DCAR_008792, DCAR_008793, DCAR_008981, DCAR_008982, DCAR_009052, DCAR_009145, DCAR_009171, DCAR_009433, DCAR_009485, DCAR_009552, DCAR_009844,
DCAR_009966, DCAR_009974, DCAR_010101, DCAR_010136, DCAR_010140, DCAR_010187, DCAR_010215, DCAR_010353, DCAR_010474, DCAR_010727, DCAR_011090, DCAR_011178, DCAR_011185, DCAR_011236, DCAR_011237, DCAR_011270, DCAR_011356, DCAR_011436, DCAR_011454, DCAR_011616, DCAR_011633, DCAR_011718, DCAR_011746, DCAR_011933, DCAR_011942,
DCAR_011976, DCAR_012004, DCAR_012076, DCAR_012134, DCAR_012240, DCAR_012247, DCAR_012277, DCAR_012461, DCAR_012465, DCAR_012483, DCAR_012648, DCAR_012663, DCAR_012667, DCAR_012931, DCAR_013046, DCAR_013367, DCAR_013499, DCAR_013592, DCAR_013735, DCAR_013768, DCAR_013922, DCAR_013991, DCAR_013995, DCAR_014005, DCAR_014066,
DCAR_014149, DCAR_014156, DCAR_014555, DCAR_014728, DCAR_014760, DCAR_014787, DCAR_014794, DCAR_014845, DCAR_014924, DCAR_015160, DCAR_015192, DCAR_015208, DCAR_015307, DCAR_015325, DCAR_015407, DCAR_015451, DCAR_015452, DCAR_015700, DCAR_015706, DCAR_015793, DCAR_015852, DCAR_016120, DCAR_016140, DCAR_016145, DCAR_016165,
DCAR_016186, DCAR_016336, DCAR_016455, DCAR_016482, DCAR_016625, DCAR_016809, DCAR_016838, DCAR_016887, DCAR_016889, DCAR_016924, DCAR_016931, DCAR_016983, DCAR_017005, DCAR_017364, DCAR_017441, DCAR_017471, DCAR_017701, DCAR_017778, DCAR_017780, DCAR_017938, DCAR_017988, DCAR_017995, DCAR_018076, DCAR_018231, DCAR_018361,
DCAR_018516, DCAR_018799, DCAR_018834, DCAR_018894, DCAR_018917, DCAR_018969, DCAR_018981, DCAR_019016, DCAR_019247, DCAR_019649, DCAR_019678, DCAR_019771, DCAR_019791, DCAR_019848, DCAR_019900, DCAR_020048, DCAR_020185, DCAR_020230, DCAR_020275, DCAR_020338, DCAR_020396, DCAR_020409, DCAR_020454, DCAR_020596, DCAR_020646,
DCAR_020672, DCAR_020733, DCAR_020743, DCAR_020777, DCAR_021082, DCAR_021100, DCAR_021183, DCAR_021268, DCAR_021278, DCAR_021284, DCAR_021409, DCAR_021512, DCAR_021611, DCAR_021978, DCAR_022034, DCAR_022183, DCAR_022408, DCAR_022421, DCAR_022435, DCAR_022450, DCAR_022534, DCAR_022736, DCAR_022774, DCAR_022844, DCAR_022897,
DCAR_022941, DCAR_022970, DCAR_023077, DCAR_023089, DCAR_023114, DCAR_023180, DCAR_023319, DCAR_023364, DCAR_023477, DCAR_023518, DCAR_023796, DCAR_023817, DCAR_023930, DCAR_024050, DCAR_024070, DCAR_024109, DCAR_024657, DCAR_024693, DCAR_024883, DCAR_025055, DCAR_025252, DCAR_025270, DCAR_025508, DCAR_025536, DCAR_025661,
DCAR_025759, DCAR_025773, DCAR_025805, DCAR_025809, DCAR_025869, DCAR_025888, DCAR_025941, DCAR_025987, DCAR_026184, DCAR_026190, DCAR_026214, DCAR_026369, DCAR_026391, DCAR_026411, DCAR_026496, DCAR_026745, DCAR_026804, DCAR_026822, DCAR_026953, DCAR_026966, DCAR_026969, DCAR_027206, DCAR_027250, DCAR_027356, DCAR_027407,
DCAR_027553, DCAR_027575, DCAR_027610, DCAR_027830, DCAR_027902, DCAR_027997, DCAR_028014, DCAR_028015, DCAR_028018, DCAR_028101, DCAR_028146, DCAR_028161, DCAR_028324, DCAR_028329, DCAR_028422, DCAR_028438, DCAR_028496, DCAR_028549, DCAR_028828, DCAR_028830, DCAR_028875, DCAR_028899, DCAR_029002, DCAR_029264, DCAR_029433,
DCAR_029605, DCAR_029632, DCAR_029702, DCAR_029753, DCAR_029828, DCAR_029860, DCAR_029862, DCAR_029875, DCAR_029886, DCAR_030046, DCAR_030192, DCAR_030335, DCAR_030361, DCAR_030364, DCAR_030394, DCAR_030397, DCAR_030525, DCAR_030584, DCAR_030609, DCAR_030681, DCAR_030715, DCAR_030745, DCAR_030766, DCAR_030767, DCAR_030789,
DCAR_030933, DCAR_031491, DCAR_031577, DCAR_031614, DCAR_031620, DCAR_031662, DCAR_031684, DCAR_031776, DCAR_031838, DCAR_031967, DCAR_032089
